Amino acids and related molecules in Nocardiopsis flavescens CGMCC 4 5723
Subsystem of EMBL GEMs Nocardiopsis flavescens CGMCC 4 5723, a genome-scale metabolic model of Nocardiopsis flavescens CGMCC 4 5723. It holds 7 reactions and 4 genes.
The model file names no subsystems; reactions are grouped by the subsystem or pathway that their identifiers have in BiGG, VMH, KEGG or MetaCyc, so a group may be only a fragment of its pathway.

1. D alanyl aminopeptidase, EC 3.4.13.22
   D-Alanyl-D-alanine + H2O -> 2 D-Alanine  (extracellular space)
   Genes: WP_073381694.1

2. Gamma glutamyltransferase, EC 3.4.19, 3.4.19.13
   Reduced glutathione + H2O <-> Cys-Gly + L-Glutamate  (extracellular space)
   Genes: WP_073375720.1

3. Imidazolonepropionase, EC 3.5.2, 3.5.2.7
   H2O + 4-Imidazolone-5-propanoate -> N-Formimidoyl-L-glutamate  (cytosol)
   Genes: WP_073381172.1

4. Ornithine carbamoyltransferase, EC 2.1.3.3
   Carbamoyl phosphate + L Ornithine <-> L-Citrulline + H+ + Phosphate  (cytosol)

5. Ornithine transaminase, EC 2.6.1.13
   2-Oxoglutarate + L Ornithine -> L-Glutamate + L-Glutamate 5-semialdehyde  (cytosol)
   Genes: WP_073375748.1

6. Sulfinoalanine decarboxylase, EC 4.1.1.15, 4.1.1.29
   L-Cysteate -> CO2 + Taurine  (cytosol)

7. O succinylhomoserine lyase  methanethiol, EC 4.2.99.9
   O-Succinyl-L-homoserine + Methanethiol -> H+ + L-Methionine + Succinate  (cytosol)

Genes: WP_073381694.1, WP_073375720.1, WP_073381172.1, WP_073375748.1